Pyrimidine salvage in Halotia branconii CENA392

Genome GCF_029953635.1 (Cyanobacteriota); 6 of 11 orthologous groups present.

- SsnA, Cytosine deaminase (COG0402; EC 3.5.4.1): QI031_RS02960 (WP_281483736.1, 469 aa), QI031_RS15095 (WP_281480500.1, 484 aa)
- Upp, Uracil phosphoribosyltransferase (COG0035; EC 2.4.2.9): QI031_RS16455 (WP_281480743.1, 216 aa), QI031_RS21565 (WP_281481678.1, 211 aa)
- PyrR, Uracil phosphoribosyltransferase (COG2065; EC 2.4.2.9): QI031_RS14060 (WP_281485742.1, 178 aa)
- Udk, Uridine kinase (COG0572; EC 2.7.1.48): QI031_RS11840 (WP_281486003.1, 312 aa), QI031_RS27845 (WP_281482801.1, 334 aa)
- Udp, Uridine phosphorylase (COG2820; EC 2.4.2.3): QI031_RS26010 (WP_281482475.1, 257 aa)
- URH1, Pyrimidine-specific ribonucleoside hydrolase (COG1957; EC 3.2.2.8): QI031_RS14430 (WP_281485802.1, 307 aa)
Not found in this genome: Cdd (COG0295), DeoA (COG0213), NrdB (COG0208), NrdA (COG0209), Tdk (COG1435)
